Transport reactions in Rhinopithecus roxellana (part 8 of 19)
Subsystem of 61622 (GEMsforTrophicLevels), a genome-scale metabolic model of Rhinopithecus roxellana. It holds 4039 reactions and 608 genes.

1262. HMR_8888
   glutamate [cytosol] <=> glutamate [endoplasmic reticulum]

1263. Orotate-Glutamate Antiport (OROTGLUt), EC 3.1.1.31
   glutamate [cytosol] + orotate [extracellular] <=> glutamate [extracellular] + orotate [cytosol]
   Genes: SLC22A7

1264. Glutamate Transport by B0At3 (GLUB0AT3tc)
   chloride [extracellular] + glutamate [extracellular] + Na+ [extracellular] => chloride [cytosol] + glutamate [cytosol] + Na+ [cytosol]
   Genes: CLTRN and SLC6A18

1265. HMR_4875
   orotate [cytosol] <=> orotate [extracellular]
   Evidence: PMID 7419607

1266. Orotate Transporter (OROte)
   H+ [extracellular] + orotate [extracellular] => H+ [cytosol] + orotate [cytosol]
   Evidence: PMID 21749716

1267. HMR_8938
   2 Na+ [extracellular] + proline [extracellular] => 2 Na+ [cytosol] + proline [cytosol]
   Genes: SLC6A7

1268. HMR 9617 (HMR_9617)
   chloride [extracellular] + Na+ [extracellular] + proline [extracellular] => chloride [cytosol] + Na+ [cytosol] + proline [cytosol]
   Genes: SLC6A7

1269. Transport of L-Proline by the Apical Imino Amino Acid Transporters (PROIMINOtc)
   chloride [extracellular] + 2 Na+ [extracellular] + proline [extracellular] => chloride [cytosol] + 2 Na+ [cytosol] + proline [cytosol]
   Genes: CLTRN and SLC6A20
   Evidence: PMID 19657969, 15632147, 18195088, 18400692

1270. HMR_5794
   Na+ [extracellular] + threonine [extracellular] + valine [cytosol] => Na+ [cytosol] + threonine [cytosol] + valine [extracellular]
   Genes: SLC7A6
   Evidence: PMID 14770309, 14770310

1271. HMR_5779
   Na+ [extracellular] + threonine [cytosol] + valine [extracellular] => Na+ [cytosol] + threonine [extracellular] + valine [cytosol]
   Genes: SLC7A6
   Evidence: PMID 14770309, 14770310

1272. Transport of L-Threonine by Atb0 Transporter (THRATB0tc)
   chloride [extracellular] + 2 Na+ [extracellular] + threonine [extracellular] => chloride [cytosol] + 2 Na+ [cytosol] + threonine [cytosol]
   Genes: SLC6A14
   Evidence: PMID 18195088

1273. HMR_5952
   ornithine [extracellular] + threonine [cytosol] => ornithine [cytosol] + threonine [extracellular]
   Genes: SLC3A1 and SLC7A6 and SLC7A9
   Evidence: PMID 14770309, 14770310

1274. HMR_5117
   threonine [cytosol] => threonine [mitochondria]
   Evidence: PMID 911815, 12930836, 16288981

1275. HMR_5089
   valine [cytosol] <=> valine [extracellular]
   Genes: (SLC7A8 and SLC3A2) or SLC7A3 or SLC7A2 or SLC43A1 or SLC7A1 or SLC7A7 or SLC7A5 or SLC36A1 or SLC43A2
   Evidence: PMID 12930836, 16288981, 911815, 10049700, 10574970, 11389679, 11557028, 11564694, 12824232, 14574404

1276. HMR_5314
   Na+ [extracellular] + valine [extracellular] => Na+ [cytosol] + valine [cytosol]
   Genes: SLC6A14 or SLC6A15 or SLC6A19
   Evidence: PMID 12930836, 17322374

1277. HMR_5529
   tryptophan [cytosol] + valine [extracellular] <=> tryptophan [extracellular] + valine [cytosol]
   Genes: SLC7A5 or ABCA1
   Evidence: PMID 14770309, 14770310

1278. HMR_5080
   tryptophan [cytosol] <=> tryptophan [extracellular]
   Genes: (SLC7A8 and SLC3A2) or SLC7A3 or SLC7A2 or SLC43A1 or SLC7A1 or SLC7A7 or SLC7A5 or SLC36A1 or SLC16A10 or SLC43A2
   Evidence: PMID 12930836, 16288981, 911815, 10049700, 10574970, 11389679, 11557028, 11564694, 12824232, 14574404

1279. HMR_5317
   Na+ [extracellular] + tryptophan [extracellular] => Na+ [cytosol] + tryptophan [cytosol]
   Genes: SLC6A14 or SLC6A19

1280. HMR_5524
   tryptophan [cytosol] + tyrosine [extracellular] <=> tryptophan [extracellular] + tyrosine [cytosol]
   Genes: SLC7A5
   Evidence: PMID 14770309, 14770310

1281. HMR_5668
   Na+ [extracellular] + tryptophan [extracellular] + tyrosine [cytosol] => Na+ [cytosol] + tryptophan [cytosol] + tyrosine [extracellular]
   Genes: SLC7A6 or SLC7A5
   Evidence: PMID 14770309, 14770310

1282. HMR_5697
   Na+ [extracellular] + tryptophan [cytosol] + tyrosine [extracellular] => Na+ [cytosol] + tryptophan [extracellular] + tyrosine [cytosol]
   Genes: SLC7A6
   Evidence: PMID 14770309, 14770310

1283. HMR_5673
   Na+ [extracellular] + tryptophan [extracellular] + valine [cytosol] => Na+ [cytosol] + tryptophan [cytosol] + valine [extracellular]
   Genes: SLC7A6 or SLC7A5
   Evidence: PMID 14770309, 14770310

1284. HMR_5772
   Na+ [extracellular] + tryptophan [cytosol] + valine [extracellular] => Na+ [cytosol] + tryptophan [extracellular] + valine [cytosol]
   Genes: SLC7A6
   Evidence: PMID 14770309, 14770310

1285. Transport of L-Tryptophan by Atb0 Transporter (TRPATB0tc)
   chloride [extracellular] + 2 Na+ [extracellular] + tryptophan [extracellular] => chloride [cytosol] + 2 Na+ [cytosol] + tryptophan [cytosol]
   Genes: SLC6A14
   Evidence: PMID 18195088

1286. Transport of 3-Hydroxy-L-Kynurenine (HKYNRtr)
   tryptophan [cytosol] + 3-hydroxy-L-kynurenine [extracellular] <=> 3-hydroxy-L-kynurenine [cytosol] + tryptophan [extracellular]
   Genes: SLC7A5

1287. Tyrptophan Transport by B0At3 (TRPB0AT3tc)
   chloride [extracellular] + Na+ [extracellular] + tryptophan [extracellular] => chloride [cytosol] + Na+ [cytosol] + tryptophan [cytosol]
   Genes: CLTRN and SLC6A18

1288. HMR_5546
   tyrosine [cytosol] + valine [extracellular] <=> tyrosine [extracellular] + valine [cytosol]
   Genes: SLC7A5
   Evidence: PMID 14770309, 14770310

1289. HMR_5074
   tyrosine [cytosol] <=> tyrosine [extracellular]
   Genes: (SLC7A8 and SLC3A2) or SLC7A3 or SLC7A2 or SLC43A1 or SLC7A1 or SLC7A7 or SLC7A5 or SLC36A1 or SLC16A10 or SLC43A2
   Evidence: PMID 12930836, 16288981, 911815, 10049700, 10574970, 11389679, 11557028, 11564694, 12824232, 14574404

1290. HMR_5318
   Na+ [extracellular] + tyrosine [extracellular] => Na+ [cytosol] + tyrosine [cytosol]
   Genes: SLC6A14 or SLC6A19

1291. HMR_5774
   Na+ [extracellular] + tyrosine [cytosol] + valine [extracellular] => Na+ [cytosol] + tyrosine [extracellular] + valine [cytosol]
   Genes: SLC7A6
   Evidence: PMID 14770309, 14770310

1292. HMR_5703
   Na+ [extracellular] + tyrosine [extracellular] + valine [cytosol] => Na+ [cytosol] + tyrosine [cytosol] + valine [extracellular]
   Genes: SLC7A6
   Evidence: PMID 14770309, 14770310

1293. HMR_5099
   tyrosine [cytosol] + H+ [inner mitochondria] => H+ [mitochondria] + tyrosine [mitochondria]
   Evidence: PMID 12930836, 16288981, 911815, 10049700, 10574970, 11389679, 11557028, 11564694, 12824232, 14574404

1294. Vesicular Transport (r1078)
   tyrosine [cytosol] => tyrosine [mitochondria]
   Evidence: PMID 10049700, 10574970, 11389679, 11557028, 11564694, 12824232, 12930836, 14574404, 16288981, 911815

1295. HMR_9598
   chloride [extracellular] + 2 Na+ [extracellular] + valine [extracellular] => chloride [cytosol] + 2 Na+ [cytosol] + valine [cytosol]
   Genes: SLC6A9 or SLC6A14

1296. HMR_5951
   ornithine [extracellular] + valine [cytosol] => ornithine [cytosol] + valine [extracellular]
   Genes: SLC3A1 and SLC7A6 and SLC7A9
   Evidence: PMID 14770309, 14770310

1297. Valine Transport by B0At3 (VALB0AT3tc)
   chloride [extracellular] + Na+ [extracellular] + valine [extracellular] => chloride [cytosol] + Na+ [cytosol] + valine [cytosol]
   Genes: CLTRN and SLC6A18

1298. HMR_5118
   valine [cytosol] + H+ [inner mitochondria] => H+ [mitochondria] + valine [mitochondria]

1299. Valine Reversible Mitochondrial Transport (VALt5m)
   valine [cytosol] <=> valine [mitochondria]
   Evidence: PMID 11004451

1300. Transport of L-Tyrosine by Atb0 Transporter (TYRATB0tc)
   chloride [extracellular] + 2 Na+ [extracellular] + tyrosine [extracellular] => chloride [cytosol] + 2 Na+ [cytosol] + tyrosine [cytosol]
   Genes: SLC6A14
   Evidence: PMID 18195088

1301. Tyrosine Transport by B0At3 (TYRB0AT3tc)
   chloride [extracellular] + Na+ [extracellular] + tyrosine [extracellular] => chloride [cytosol] + Na+ [cytosol] + tyrosine [cytosol]
   Genes: CLTRN and SLC6A18

1302. HMR_9597
   chloride [extracellular] + methionine [extracellular] + 2 Na+ [extracellular] => chloride [cytosol] + methionine [cytosol] + 2 Na+ [cytosol]
   Genes: SLC6A9 or SLC6A14

1303. Methionine Transport by B0At3 (METB0AT3tc)
   chloride [extracellular] + methionine [extracellular] + Na+ [extracellular] => chloride [cytosol] + methionine [cytosol] + Na+ [cytosol]
   Genes: CLTRN and SLC6A18

1304. Transport of L-Phenylalanine by Atb0 Transporter (PHEATB0tc)
   chloride [extracellular] + 2 Na+ [extracellular] + phenylalanine [extracellular] => chloride [cytosol] + 2 Na+ [cytosol] + phenylalanine [cytosol]
   Genes: SLC6A14
   Evidence: PMID 18195088

1305. HMR_5115
   phenylalanine [cytosol] + H+ [inner mitochondria] => H+ [mitochondria] + phenylalanine [mitochondria]

1306. HMR_5116
   phenylalanine [mitochondria] + H+ [inner mitochondria] => H+ [mitochondria] + phenylalanine [cytosol]

1307. Transport of Methyl-Histidine by System L Transport (Lat2) (3MHISt3), EC 3.1.1.4
   phenylalanine [cytosol] + 3-Methylhistidine [extracellular] <=> phenylalanine [extracellular] + 3-Methylhistidine [cytosol]
   Evidence: PMID 2506342

1308. Transport of Methyl-Histidine by System N Transport (3MHISt1), EC 3.1.1.4
   Na+ [cytosol] + 3-Methylhistidine [cytosol] <=> Na+ [extracellular] + 3-Methylhistidine [extracellular]
   Evidence: PMID 2506342

1309. Transport of Methyl-Histidine by System L Transport (Lat1) (3MHISt2), EC 3.1.1.4
   leucine [cytosol] + 3-Methylhistidine [extracellular] <=> leucine [extracellular] + 3-Methylhistidine [cytosol]
   Evidence: PMID 2506342

1310. Leucine Transport by B0At3 (LEUB0AT3tc)
   chloride [extracellular] + leucine [extracellular] + Na+ [extracellular] => chloride [cytosol] + leucine [cytosol] + Na+ [cytosol]
   Genes: CLTRN and SLC6A18

1311. Hydrolysis of Leucylleucine (LEULEULAPc), EC 3.4.13
   H2O + Leucylleucine <=> 2 leucine  (cytosol)
   Genes: LAP3
   Evidence: PMID 1908238, 1931152

1312. Transport of 3-O-Methyldopa (CE2176t)
   leucine [cytosol] + 3-O-methyldopa [extracellular] <=> 3-O-methyldopa [cytosol] + leucine [extracellular]
   Evidence: PMID 2095572

1313. Transport of 3-Methoxy-Tyrosine into Mitochondrial (CE2176tm)
   3-O-methyldopa [cytosol] => 3-O-methyldopa [mitochondria]

1314. Transport of Phenylalanine by Y+Lat1 Or Y+Lat2 with Symport of H (PHEyLATthc)
   arginine [cytosol] + H+ [extracellular] + phenylalanine [extracellular] => arginine [extracellular] + H+ [cytosol] + phenylalanine [cytosol]
   Genes: (SLC7A6 and SLC3A2) or (SLC7A7 and SLC3A2)
   Evidence: PMID 11546643, 18195088

1315. Phenylalanine Transport by B0At3 (PHEB0AT3tc)
   chloride [extracellular] + Na+ [extracellular] + phenylalanine [extracellular] => chloride [cytosol] + Na+ [cytosol] + phenylalanine [cytosol]
   Genes: CLTRN and SLC6A18

1316. HMR_6321
   H+ [cytosol] + lysine [mitochondria] => H+ [mitochondria] + lysine [cytosol]
   Genes: SLC25A15
   Evidence: PMID 14598172, 8132483

1317. HMR_8917
   lysine [extracellular] + Na+ [extracellular] => lysine [cytosol] + Na+ [cytosol]
   Genes: SLC6A14 or SLC22A5

1318. HMR_9596
   chloride [extracellular] + lysine [extracellular] + 2 Na+ [extracellular] => chloride [cytosol] + lysine [cytosol] + 2 Na+ [cytosol]
   Genes: SLC6A9 or SLC6A14

1319. HMR_6384
   H+ [cytosol] + histidine [extracellular] + Na+ [extracellular] => H+ [extracellular] + histidine [cytosol] + Na+ [cytosol]
   Genes: SLC6A14 or SLC38A2 or SLC38A5
   Evidence: PMID 12845534

1320. HMR 9593 (HMR_9593)
   chloride [extracellular] + histidine [extracellular] + 2 Na+ [extracellular] => chloride [cytosol] + histidine [cytosol] + 2 Na+ [cytosol]
   Genes: SLC6A9 or SLC6A14

1321. HMR_6379
   homoserine [extracellular] + Na+ [extracellular] => homoserine [cytosol] + Na+ [cytosol]
   Genes: SLC7A3 or SLC7A2 or SLC7A1
   Evidence: PMID 12845534, 10823827, 11452978, 15632147

1322. Transport of L-Homoserine, Mitochondrial (r2535m)
   homoserine [mitochondria] <=> homoserine [cytosol]

1323. HMR_6383
   H+ [cytosol] + homoserine [extracellular] + Na+ [extracellular] => H+ [extracellular] + homoserine [cytosol] + Na+ [cytosol]
   Genes: SLC7A3 or SLC7A2 or SLC7A1
   Evidence: PMID 12845534

1324. HMR_4982
   sarcosine [cytosol] <=> sarcosine [extracellular]
   Evidence: PMID 11004451, 4684694, 5096515, 7388024

1325. HMR_8731
   sarcosine [cytosol] <=> sarcosine [mitochondria]

1326. HMR_3850
   sarcosine [cytosol] <=> sarcosine [peroxisome]

1327. HMR_9616
   chloride [extracellular] + glycine [extracellular] + Na+ [extracellular] => chloride [cytosol] + glycine [cytosol] + Na+ [cytosol]
   Genes: SLC6A9 or SLC6A5

1328. Transport of L-Glutamine by Atb0 Transporter (GLNATB0tc)
   chloride [extracellular] + glutamine [extracellular] + 2 Na+ [extracellular] => chloride [cytosol] + glutamine [cytosol] + 2 Na+ [cytosol]
   Genes: SLC6A14
   Evidence: PMID 18195088

1329. Glutamine Transport by B0At3 (GLNB0AT3tc)
   chloride [extracellular] + glutamine [extracellular] + Na+ [extracellular] => chloride [cytosol] + glutamine [cytosol] + Na+ [cytosol]
   Genes: CLTRN and SLC6A18

1330. Diffusion of Putriscine into the Endothelial Cells (PTCRTD)
   putrescine [extracellular] <=> putrescine [cytosol]
   Evidence: PMID 9505881, 11564949

1331. HMR_4959
   putrescine [cytosol] <=> putrescine [mitochondria]
   Evidence: PMID 1526979

1332. Transport of Hydroxy-Proline (4HPROLTASCT1)
   alanine [extracellular] + Na+ [extracellular] + trans-4-hydroxy-L-proline [cytosol] => alanine [cytosol] + Na+ [cytosol] + trans-4-hydroxy-L-proline [extracellular]
   Genes: SLC1A4
   Evidence: PMID 14502423, 17475673

1333. Transport of L-Oh-Proline by the Apical Imino Amino Acid Transporters in Kidney And Intestine (4OHPROIMINOtc)
   chloride [extracellular] + 2 Na+ [extracellular] + trans-4-hydroxy-L-proline [extracellular] => chloride [cytosol] + 2 Na+ [cytosol] + trans-4-hydroxy-L-proline [cytosol]
   Genes: CLTRN and SLC6A20
   Evidence: PMID 19657969, 15632147, 18195088, 18400692, 19184091

1334. Transport of Trans-4-Hydroxy-L-Proline (4HPRO_LTte)
   trans-4-hydroxy-L-proline [extracellular] <=> trans-4-hydroxy-L-proline [mitochondria]

1335. Alanine Transport by B0At3 (ALAB0AT3tc)
   alanine [extracellular] + chloride [extracellular] + Na+ [extracellular] => alanine [cytosol] + chloride [cytosol] + Na+ [cytosol]
   Genes: CLTRN and SLC6A18

1336. HMR_9601
   beta-alanine [extracellular] + chloride [extracellular] + 2 Na+ [extracellular] => beta-alanine [cytosol] + chloride [cytosol] + 2 Na+ [cytosol]
   Genes: SLC6A9 or SLC6A14 or SLC6A6

1337. HMR_7736
   ATP [cytosol] + 3 beta-alanine [cytosol] + H2O [cytosol] => ADP [cytosol] + 3 beta-alanine [extracellular] + H+ [cytosol] + Pi [cytosol]
   Genes: SLC32A1

1338. HMR_4952
   beta-alanine [extracellular] => beta-alanine [cytosol]
   Evidence: PMID 10721894, 11787643, 12269802, 12504794, 16955229, 17401668, 18599538, 3132542, 487087, 551321, 6418146, 7731061, 8010975, 8382624, 8654117, 8899554, 911815, 917262

1339. HMR_4953
   beta-alanine [cytosol] <=> beta-alanine [mitochondria]
   Evidence: PMID 10721894, 11787643, 12269802, 12504794, 16955229, 17401668, 18599538, 3132542, 487087, 551321, 6418146, 7731061, 8010975, 8382624, 8654117, 8899554, 911815, 917262

1340. B-Alanine Secretion via Secretory Vesicle (ATP Driven) (BALAVECSEC), EC 2.3.1.65
   ATP [cytosol] + beta-alanine [cytosol] + H2O [cytosol] => ADP [cytosol] + beta-alanine [extracellular] + H+ [cytosol] + Pi [cytosol]
   Genes: SLC32A1
   Evidence: PMID 12750892, 15383652

1341. HMR 9602 (HMR_9602)
   beta-alanine [extracellular] + 2 chloride [extracellular] + 3 Na+ [extracellular] => beta-alanine [cytosol] + 2 chloride [cytosol] + 3 Na+ [cytosol]
   Genes: ENSRROG00000008067

1342. Transport of Beta Alanine by Pat1 in Renal And Intestinal Cells (BALAPAT1tc)
   beta-alanine [extracellular] + H+ [extracellular] => beta-alanine [cytosol] + H+ [cytosol]
   Genes: SLC36A1
   Evidence: PMID 17123464, 18400692, 15345686, 18195088

1343. HMR 9603 (HMR_9603)
   betaine [extracellular] + 2 chloride [extracellular] + 3 Na+ [extracellular] => betaine [cytosol] + 2 chloride [cytosol] + 3 Na+ [cytosol]
   Genes: ENSRROG00000008067

1344. HMR 9613 (HMR_9613)
   4-aminobutyrate [extracellular] + chloride [extracellular] + 2 Na+ [extracellular] => 4-aminobutyrate [cytosol] + chloride [cytosol] + 2 Na+ [cytosol]
   Genes: SLC6A11 or SLC6A1

1345. HMR 9620 (HMR_9620)
   chloride [extracellular] + choline [extracellular] + Na+ [extracellular] => chloride [cytosol] + choline [cytosol] + Na+ [cytosol]
   Genes: SLC5A7

1346. HMR_4954
   choline [cytosol] <=> choline [extracellular]
   Genes: SLC44A2 or SLC44A4 or SLC22A1 or SLC22A5 or SLC22A2 or SLC44A1 or SLC44A3 or SLC44A5
   Evidence: PMID 16636297, 18632827, 8707261

1347. HMR_7734
   choline [extracellular] + Na+ [extracellular] => choline [cytosol] + Na+ [cytosol]
   Genes: SLC5A7

1348. HMR_8657
   choline [cytosol] <=> choline [mitochondria]

1349. HMR_8361
   choline [cytosol] <=> choline [nucleus]

1350. HMR_8524
   choline [cytosol] <=> choline [Golgi apparatus]

1351. HMR_8526
   choline [cytosol] <=> choline [endoplasmic reticulum]

1352. Chloride Transport via Hydroxide Antiport (2:1) (CLOHtex2), EC 2.7.3.2
   2 chloride [extracellular] + H2O [cytosol] => 2 chloride [cytosol] + H2O [extracellular]
   Genes: SLC26A6
   Evidence: PMID 12759755

1353. Neurotransmitter:Sodium Symporter (Nss) Tcdb:2.A.22.3.3 (r1540), EC 2.3.1.86
   chloride [extracellular] + Na+ [extracellular] + taurine [extracellular] => chloride [cytosol] + Na+ [cytosol] + taurine [cytosol]
   Genes: SLC6A6
   Evidence: PMID 12719981

1354. HMR_4986
   taurine [cytosol] <=> taurine [peroxisome]
   Genes: SLC6A6

1355. HMR_5452
   Na+ [cytosol] + taurine [cytosol] <=> Na+ [peroxisome] + taurine [peroxisome]
   Genes: SLC6A6

1356. Secretion of Taurine (TAURCHAe)
   taurine [cytosol] => taurine [extracellular]
   Evidence: PMID 14992263

1357. HMR_5451
   2 Na+ [extracellular] + taurine [extracellular] => 2 Na+ [cytosol] + taurine [cytosol]
   Genes: SLC6A6

1358. Transport of Taurine by Pat1 (TAUPAT1c)
   H+ [extracellular] + taurine [extracellular] => H+ [cytosol] + taurine [cytosol]
   Genes: SLC36A1
   Evidence: PMID 19074966, 18195088, 18400692, 15345686, 17123464

1359. Transport of Guanidinoacetic Acid (GUDACtr)
   chloride [extracellular] + 2 Na+ [extracellular] + guanidinoacetate [extracellular] => chloride [cytosol] + guanidinoacetate [cytosol] + 2 Na+ [cytosol]

1360. Transport of Guanidinoacetic Acid (GUDACtr2)
   guanidinoacetate [extracellular] <=> guanidinoacetate [cytosol]

1361. Transport of L-Cysteate, Diffusion (LCYSTtm)
   L-cysteate [cytosol] => L-cysteate [mitochondria]

1362. HMR 7903 (HMR_7903)
   malonate [cytosol] <=> malonate [extracellular]

1363. Facilitated Diffusion (r1003)
   L-carnitine [cytosol] + linoleic-carnitine [peroxisome] => L-carnitine [peroxisome] + linoleic-carnitine [cytosol]
   Evidence: PMID 14598172, 1735445, 18406340, 1988962, 2351134, 2355017, 6361812, 7892212, 8132483

1364. Transport of Linoleyl Carnitine, Sodium Symport (LNLCCRNNAt), EC 3.1.1.4
   linoleic-carnitine [cytosol] + Na+ [cytosol] <=> Na+ [extracellular] + linoleic-carnitine [extracellular]

1365. Transport of Linoleyl Carnitine, Diffusion (LNLCCRNtd)
   linoleic-carnitine [cytosol] <=> linoleic-carnitine [extracellular]

1366. Transport of Linoleyl Carnitine (LNLCCRNtr)
   linoleic-carnitine [extracellular] <=> linoleic-carnitine [cytosol]

1367. Facilitated Diffusion (r1008)
   L-carnitine [cytosol] + arachidonyl-carnitine [peroxisome] => arachidonyl-carnitine [cytosol] + L-carnitine [peroxisome]
   Evidence: PMID 14598172, 1735445, 18406340, 1988962, 2351134, 2355017, 6361812, 7892212, 8132483

1368. Utilized Transport (r2509)
   L-carnitine [endoplasmic reticulum] + oleate [cytosol] <=> L-carnitine [cytosol] + oleate [endoplasmic reticulum]
   Evidence: PMID 17466261

1369. Utilized Transport (r2510)
   L-carnitine [endoplasmic reticulum] + stearidonic acid [cytosol] <=> L-carnitine [cytosol] + stearidonic acid [endoplasmic reticulum]
   Evidence: PMID 17466261

1370. Utilized Transport (r2511)
   L-carnitine [endoplasmic reticulum] + linoleate [cytosol] <=> L-carnitine [cytosol] + linoleate [endoplasmic reticulum]
   Evidence: PMID 17466261

1371. Utilized Transport (r2512)
   gamma-linolenate [endoplasmic reticulum] + L-carnitine [cytosol] => gamma-linolenate [cytosol] + L-carnitine [endoplasmic reticulum]
   Evidence: PMID 17466261

1372. HMR_0403
   ATP [cytosol] + gamma-linolenate [cytosol] + H2O [cytosol] => ADP [cytosol] + gamma-linolenate [extracellular] + H+ [cytosol] + Pi [cytosol]
   Genes: ABCA1
   Evidence: PMID 16858612

1373. HMR_0400
   gamma-linolenate [extracellular] => gamma-linolenate [cytosol]
   Genes: CD36 or FABP2 or FABP4 or FABP6 or SLC27A1 or FABP5 or FABP12 or FABP1 or FABP9 or SLC27A4 or FABP7 or FABP3 or SLC27A3
   Evidence: PMID 12883891, 12856180, 11023036, 1554704, 18021224, 4553030, 793184, 8725559, 8781017, 12739169

1374. Utilized Transport (r2514)
   L-carnitine [endoplasmic reticulum] + palmitolate [cytosol] <=> L-carnitine [cytosol] + palmitolate [endoplasmic reticulum]
   Evidence: PMID 17466261

1375. Utilized Transport (r2513)
   L-carnitine [cytosol] + linolenate [endoplasmic reticulum] => L-carnitine [endoplasmic reticulum] + linolenate [cytosol]
   Evidence: PMID 17466261

1376. HMR_0351
   ATP [cytosol] + H2O [cytosol] + linolenate [cytosol] => ADP [cytosol] + H+ [cytosol] + linolenate [extracellular] + Pi [cytosol]
   Genes: ABCA1
   Evidence: PMID 16858612

1377. HMR_0348
   linolenate [extracellular] => linolenate [cytosol]
   Genes: CD36 or FABP2 or FABP4 or FABP6 or SLC27A1 or FABP5 or FABP12 or FABP1 or FABP9 or SLC27A4 or FABP7 or FABP3 or SLC27A3
   Evidence: PMID 12883891, 12856180, 11023036, 1554704, 18021224, 4553030, 793184, 8725559, 8781017, 12739169

1378. Utilized Transport (r2515)
   dihomo-gamma-linolenate [endoplasmic reticulum] + L-carnitine [cytosol] => dihomo-gamma-linolenate [cytosol] + L-carnitine [endoplasmic reticulum]
   Evidence: PMID 17466261

1379. HMR_0407
   ATP [cytosol] + dihomo-gamma-linolenate [cytosol] + H2O [cytosol] => ADP [cytosol] + dihomo-gamma-linolenate [extracellular] + H+ [cytosol] + Pi [cytosol]
   Genes: ABCA1
   Evidence: PMID 16858612

1380. HMR_0404
   dihomo-gamma-linolenate [extracellular] => dihomo-gamma-linolenate [cytosol]
   Genes: CD36 or FABP2 or FABP4 or FABP6 or SLC27A1 or FABP5 or FABP12 or FABP1 or FABP9 or SLC27A4 or FABP7 or FABP3 or SLC27A3
   Evidence: PMID 12856180, 12883891, 11023036, 1554704, 18021224, 4553030, 793184, 8725559, 8781017, 12739169

1381. Transport of Hexadecenoate (N-C16:1) via Carnitine Antiport (r2514e), EC 2.7.8.27
   L-carnitine [extracellular] + palmitolate [cytosol] <=> L-carnitine [cytosol] + palmitolate [extracellular]
   Evidence: PMID 22041191

1382. HMR_0225
   palmitolate [extracellular] => palmitolate [cytosol]
   Genes: CD36 or FABP2 or FABP4 or FABP6 or SLC27A1 or FABP5 or FABP12 or FABP1 or FABP9 or SLC27A4 or FABP7 or FABP3 or SLC27A3
   Evidence: PMID 12856180, 12883891, 11023036, 1554704, 18021224, 4553030, 793184, 8725559, 8781017, 12739169

1383. HMR_0231
   ATP [cytosol] + H2O [cytosol] + palmitolate [cytosol] => ADP [cytosol] + H+ [cytosol] + palmitolate [extracellular] + Pi [cytosol]
   Genes: ABCA1
   Evidence: PMID 16858612

1384. Transport of Octadecenoyl Coeznyme A into the Enterocytes (OCDEAFABP1tc)
   2 oleate [cytosol] <=> 2 oleate [endoplasmic reticulum]
   Genes: FABP1
   Evidence: PMID 9555061, 9054409, 9082452

1385. Palmitate Er Export (HDCAter)
   palmitate [endoplasmic reticulum] => palmitate [cytosol]

1386. HMR_0224
   ATP [cytosol] + H2O [cytosol] + palmitate [cytosol] => ADP [cytosol] + H+ [cytosol] + palmitate [extracellular] + Pi [cytosol]
   Genes: ABCA1
   Evidence: PMID 16858612

1387. HMR_0216
   palmitate [extracellular] => palmitate [cytosol]
   Genes: CD36 or FABP2 or FABP4 or FABP6 or SLC27A1 or FABP5 or FABP12 or FABP1 or FABP9 or SLC27A4 or FABP7 or FABP3 or SLC27A3
   Evidence: PMID 12883891, 12856180, 11023036, 1554704, 18021224, 4553030, 793184, 8725559, 8781017, 12739169

1388. ATP-Binding Cassette (ABC) Tcdb:3.A.1.203.3 (r2498)
   ATP [cytosol] + H2O [cytosol] + palmitate [cytosol] => ADP [cytosol] + H+ [cytosol] + palmitate [peroxisome] + Pi [cytosol]
   Genes: ABCD1
   Evidence: PMID 18619829

1389. HMR_9678
   palmitate [peroxisome] => palmitate [cytosol]

1390. HMR_8939, EC 6.2.1.-
   Na+ [extracellular] + palmitate [extracellular] => Na+ [cytosol] + palmitate [cytosol]
   Genes: SLC27A1 or SLC27A4 or SLC27A3

1391. Transport of Hexadecanoate (PALFATPtc), EC 6.2.1.3
   ATP [cytosol] + CoA [cytosol] + palmitate [extracellular] => AMP [cytosol] + palmitoyl-CoA [cytosol] + PPi [cytosol]
   Genes: SLC27A4
   Evidence: PMID 10518211, 20086080, 12856180

1392. HMR_3011
   ATP [cytosol] + H2O [cytosol] + palmitoyl-CoA [cytosol] => ADP [cytosol] + H+ [cytosol] + palmitoyl-CoA [peroxisome] + Pi [cytosol]
   Genes: SRPK3 or SSR4 or DUSP9 or ABCD1 or PLXNB3 or L1CAM or PDZD4 or IDH3G or PNCK or SLC6A8 or BCAP31
   Evidence: PMID 18619829

1393. Fatty Acid Intracellular Transport (PMTCOAtx)
   palmitoyl-CoA [cytosol] <=> palmitoyl-CoA [peroxisome]

1394. Transport of Palmitoyl Coenzyme A (PMTCOAFABP1tc)
   2 palmitoyl-CoA [cytosol] <=> 2 palmitoyl-CoA [endoplasmic reticulum]
   Genes: FABP1
   Evidence: PMID 9555061, 9054409, 9082452

1395. ATP-Binding Cassette (ABC) Tcdb:3.A.1.203.3 (r2497)
   arachidonate [cytosol] + ATP [cytosol] + H2O [cytosol] => ADP [cytosol] + arachidonate [peroxisome] + H+ [cytosol] + Pi [cytosol]
   Genes: ABCD1
   Evidence: PMID 18619829

1396. HMR_8943, EC 6.2.1.-
   arachidonate [extracellular] + Na+ [extracellular] => arachidonate [cytosol] + Na+ [cytosol]
   Genes: SLC27A1 or SLC27A4 or SLC27A3

1397. Arachidonate (N-C18:1) Transport by FATP (ARACHDFATPtc)
   arachidonate [extracellular] + ATP [cytosol] + CoA [cytosol] => AMP [cytosol] + arachidonyl-CoA [cytosol] + PPi [cytosol]
   Genes: SLC27A1 or SLC27A4

1398. HMR_3014
   arachidonyl-CoA [cytosol] + ATP [cytosol] + H2O [cytosol] => ADP [cytosol] + arachidonyl-CoA [peroxisome] + H+ [cytosol] + Pi [cytosol]
   Genes: SRPK3 or SSR4 or DUSP9 or ABCD1 or PLXNB3 or L1CAM or PDZD4 or IDH3G or PNCK or SLC6A8 or BCAP31
   Evidence: PMID 18619829

1399. Fatty Acid Intracellular Transport (ARACHDCOAtx), EC 2.3.1.21
   arachidonyl-CoA [cytosol] <=> arachidonyl-CoA [peroxisome]

1400. HMR_8660
   cholate [extracellular] + 2 Na+ [extracellular] => cholate [cytosol] + 2 Na+ [cytosol]
   Genes: SLC10A2 or SLC10A1

1401. Cholate Coenzyme A Ligase (HMR_1666), EC 6.2.1.7
   cholate [mitochondria] => cholate [cytosol]
   Genes: SLC27A2 or SLC27A5
   Evidence: PMID 12543708

1402. HMR_1679
   5beta-cholestane-3alpha,7alpha-diol [cytosol] <=> 5beta-cholestane-3alpha,7alpha-diol [mitochondria]
   Evidence: PMID 12543708

1403. HMR_1694, EC 2.3.1.176, 2.3.1.16
   3alpha,7alpha-dihydroxy-5beta-cholestanate [cytosol] <=> 3alpha,7alpha-dihydroxy-5beta-cholestanate [mitochondria]
   Genes: HADHB or ACAA1 or ACAA2 or MYO5B
   Evidence: PMID 12543708

1404. Lipid, Flip-Flop Intracellular Transport (DHCHOLESTANATEtm), EC 4.1.1.34
   3alpha,7alpha-dihydroxy-5beta-cholestanate [mitochondria] <=> 3alpha,7alpha-dihydroxy-5beta-cholestanate [peroxisome]
   Evidence: PMID 12840657

1405. HMR_1695
   3alpha,7alpha-dihydroxy-5beta-cholestanate [cytosol] <=> 3alpha,7alpha-dihydroxy-5beta-cholestanate [endoplasmic reticulum]
   Evidence: PMID 12543708

1406. HMR_1696
   3alpha,7alpha-dihydroxy-5beta-cholestanate [cytosol] + ATP [cytosol] + H2O [cytosol] => 3alpha,7alpha-dihydroxy-5beta-cholestanate [peroxisome] + ADP [cytosol] + H+ [cytosol] + Pi [cytosol]
   Genes: ABCD3
   Evidence: PMID 17173541

1407. HMR 1701 (HMR_1701)
   25(R)DHCA-CoA [cytosol] <=> 25(R)DHCA-CoA [peroxisome]
   Evidence: PMID 12543708

1408. HMR_1702
   25(R)DHCA-CoA [endoplasmic reticulum] + 2 ATP [endoplasmic reticulum] + 2 H2O [endoplasmic reticulum] => 25(R)DHCA-CoA [peroxisome] + 2 ADP [endoplasmic reticulum] + 2 H+ [endoplasmic reticulum] + 2 Pi [endoplasmic reticulum]
   Evidence: PMID 12543708, 17034878

1409. HMR_1717
   chenodeoxycholoyl-CoA [cytosol] <=> chenodeoxycholoyl-CoA [peroxisome]
   Evidence: PMID 10884298, 6469982

1410. HMR_1725
   chenodeoxycholoyl-CoA [cytosol] <=> chenodeoxycholoyl-CoA [endoplasmic reticulum]
   Evidence: PMID 10884298, 6469982

1411. HMR 1744 (HMR_1744)
   5beta-cholestan-3alpha,7alpha,12alpha,24(S)-tetrol [cytosol] => 5beta-cholestan-3alpha,7alpha,12alpha,24(S)-tetrol [mitochondria]
   Evidence: PMID 12543708

1412. HMR 1745 (HMR_1745)
   5beta-cholestan-3alpha,7alpha,24(S)-triol [cytosol] => 5beta-cholestan-3alpha,7alpha,24(S)-triol [mitochondria]
   Evidence: PMID 12543708

1413. HMR 1752 (HMR_1752)
   tetraHCA [mitochondria] => tetraHCA [cytosol]
   Evidence: PMID 12543708

1414. HMR 1753 (HMR_1753)
   3,7,24THCA [mitochondria] => 3,7,24THCA [cytosol]
   Evidence: PMID 12543708

1415. HMR 1758 (HMR_1758)
   25(R)TetraHCA-CoA [cytosol] => 25(R)TetraHCA-CoA [peroxisome]
   Evidence: PMID 12543708

1416. HMR 1759 (HMR_1759)
   3,7,24THCA-CoA [cytosol] => 3,7,24THCA-CoA [peroxisome]
   Evidence: PMID 12543708

1417. HMR 1764 (HMR_1764)
   27-hydroxycholesterol [cytosol] <=> 27-hydroxycholesterol [mitochondria]

1418. HMR_1772
   5beta-cholestane-3alpha,7alpha,12alpha,26-tetrol [cytosol] <=> 5beta-cholestane-3alpha,7alpha,12alpha,26-tetrol [mitochondria]
   Evidence: PMID 12543708

1419. HMR_1774
   5beta-cholestane-3alpha,7alpha,26-triol [cytosol] => 5beta-cholestane-3alpha,7alpha,26-triol [mitochondria]
   Evidence: PMID 12543708

1420. HMR_1854
   chenodiol [cytosol] <=> chenodiol [endoplasmic reticulum]
   Evidence: PMID 15975683

1421. HMR_1857
   2 ATP [peroxisome] + 2 H2O [peroxisome] + taurocholate [peroxisome] => 2 ADP [peroxisome] + 2 H+ [peroxisome] + 2 Pi [peroxisome] + taurocholate [extracellular]
   Evidence: PMID 12663868, 14716480, 15209530, 15297262, 1599411, 17416343, 9068608

1422. HMR_1855
   Na+ [extracellular] + taurocholate [extracellular] => Na+ [cytosol] + taurocholate [cytosol]
   Genes: SLC10A1
   Evidence: PMID 6469982

1423. Bile Acid Transport by ABCa8 (TCHOLABCtc)
   ATP [cytosol] + H2O [cytosol] + taurocholate [extracellular] => ADP [cytosol] + H+ [cytosol] + Pi [cytosol] + taurocholate [cytosol]
   Genes: ABCA8

1424. HMR_1861
   2 ATP [peroxisome] + 2 H2O [peroxisome] + taurochenodeoxycholate [peroxisome] => 2 ADP [peroxisome] + 2 H+ [peroxisome] + 2 Pi [peroxisome] + taurochenodeoxycholate [extracellular]
   Evidence: PMID 15297262, 17416343

1425. Bile Acid Intracellular Transport (TDCHOLAte), EC 4.2.1.17
   taurochenodeoxycholate [extracellular] <=> taurochenodeoxycholate [cytosol]

1426. Bile Acid Intracellular Transport (TDCHOLAtx)
   taurochenodeoxycholate [peroxisome] <=> taurochenodeoxycholate [cytosol]

1427. HMR_4271, EC 1.6.1.1, 1.6.1.2
   NADH [mitochondria] + NADP+ [mitochondria] + H+ [inner mitochondria] => H+ [mitochondria] + NAD+ [mitochondria] + NADPH [mitochondria]
   Genes: NNT or ENSRROG00000043553
   Evidence: PMID 10216162, 12223207

1428. HMR_9585
   H+ [cytosol] + quinidine [extracellular] => H+ [extracellular] + quinidine [cytosol]
   Genes: SLC67A1

1429. HMR_9586
   Mg2+ [extracellular] => Mg2+ [cytosol]
   Genes: SLC41A2 or SLC41A1

1430. HMR_9587
   Cu2+ [extracellular] => Cu2+ [cytosol]
   Genes: SLC31A1

1431. HMR_0004
   1-acylglycerol-chylomicron pool [extracellular] => 1-acylglycerol-chylomicron pool [cytosol]

1432. HMR 0015 (HMR_0015)
   NEFA blood pool in => 0.0048 (10Z)-heptadecenoic acid + 0.0016 (11Z,14Z)-eicosadienoic acid + 0.0016 (11Z,14Z,17Z)-eicosatrienoic acid + 0.0001 (13Z)-eicosenoic acid + 0.0001 (13Z)-octadecenoic acid + 0.0001 (13Z,16Z)-docosadienoic acid + 0.0001 (4Z,7Z,10Z,13Z,16Z)-DPA + 0.0001 (6Z,9Z)-octadecadienoic acid + 0.0001 (6Z,9Z,12Z,15Z,18Z)-TPA + 0.0001 (6Z,9Z,12Z,15Z,18Z,21Z)-THA + 0.0001 (7Z)-octadecenoic acid + 0.0001 (7Z)-tetradecenoic acid + 0.0001 (9E)-tetradecenoic acid + 0.0001 (9Z,12Z,15Z,18Z)-TTA + 0.0001 (9Z,12Z,15Z,18Z,21Z)-TPA + 0.0001 10,13,16,19-docosatetraenoic acid + 0.0001 10,13,16-docosatriynoic acid + 0.0001 12,15,18,21-tetracosatetraenoic acid + 0.0001 13,16,19-docosatrienoic acid + 0.0001 7-palmitoleic acid + 0.0001 8,11-eicosadienoic acid + 0.0001 9-eicosenoic acid + 0.0001 9-heptadecylenic acid + 0.0017 adrenic acid + 0.0137 arachidonate + 0.0007 behenic acid + 0.0005 cerotic acid + 0.0001 cis-cetoleic acid + 0.0002 cis-erucic acid + 0.0001 cis-gondoic acid + 0.0001 cis-vaccenic acid + 0.0046 DHA + 0.0025 dihomo-gamma-linolenate + 0.0019 DPA + 0.0011 eicosanoate + 0.0001 elaidate + 0.002 EPA + 0.0048 gamma-linolenate + 0.0001 henicosanoic acid + 0.0034 lauric acid + 0.0012 lignocerate + 0.071 linoleate + 0.0005 linolenate + 0.0056 margaric acid + 0.0005 mead acid + 0.0283 myristic acid + 0.0003 nervonic acid + 0.0001 nonadecylic acid + 0.3746 oleate + 0.0001 omega-3-arachidonic acid + 0.2949 palmitate + 0.0686 palmitolate + 0.003 pentadecylic acid + 0.0001 physeteric acid + 0.1031 stearate + 0.0001 stearidonic acid + 0.0002 tricosanoic acid + 0.0001 tridecylic acid + 0.0001 ximenic acid  (extracellular)

1433. HMR 0240 (HMR_0240)
   (10Z)-heptadecenoic acid [extracellular] => (10Z)-heptadecenoic acid [cytosol]
   Genes: CD36 or FABP2 or FABP4 or FABP6 or SLC27A1 or FABP5 or FABP12 or FABP1 or FABP9 or SLC27A4 or FABP7 or FABP3 or SLC27A3

1434. HMR 0243 (HMR_0243)
   (10Z)-heptadecenoic acid [cytosol] + ATP [cytosol] + H2O [cytosol] => (10Z)-heptadecenoic acid [extracellular] + ADP [cytosol] + H+ [cytosol] + Pi [cytosol]
   Genes: ABCA1

1435. HMR 0428 (HMR_0428)
   (11Z,14Z)-eicosadienoic acid [extracellular] => (11Z,14Z)-eicosadienoic acid [cytosol]
   Genes: CD36 or FABP2 or FABP4 or FABP6 or SLC27A1 or FABP5 or FABP12 or FABP1 or FABP9 or SLC27A4 or FABP7 or FABP3 or SLC27A3

1436. HMR 0431 (HMR_0431)
   (11Z,14Z)-eicosadienoic acid [cytosol] + ATP [cytosol] + H2O [cytosol] => (11Z,14Z)-eicosadienoic acid [extracellular] + ADP [cytosol] + H+ [cytosol] + Pi [cytosol]
   Genes: ABCA1

1437. HMR 0380 (HMR_0380)
   (11Z,14Z,17Z)-eicosatrienoic acid [extracellular] => (11Z,14Z,17Z)-eicosatrienoic acid [cytosol]
   Genes: CD36 or FABP2 or FABP4 or FABP6 or SLC27A1 or FABP5 or FABP12 or FABP1 or FABP9 or SLC27A4 or FABP7 or FABP3 or SLC27A3

1438. HMR 0383 (HMR_0383)
   (11Z,14Z,17Z)-eicosatrienoic acid [cytosol] + ATP [cytosol] + H2O [cytosol] => (11Z,14Z,17Z)-eicosatrienoic acid [extracellular] + ADP [cytosol] + H+ [cytosol] + Pi [cytosol]
   Genes: ABCA1

1439. HMR 0288 (HMR_0288)
   (13Z)-eicosenoic acid [extracellular] => (13Z)-eicosenoic acid [cytosol]
   Genes: CD36 or FABP2 or FABP4 or FABP6 or SLC27A1 or FABP5 or FABP12 or FABP1 or FABP9 or SLC27A4 or FABP7 or FABP3 or SLC27A3

1440. HMR 0291 (HMR_0291)
   (13Z)-eicosenoic acid [cytosol] + ATP [cytosol] + H2O [cytosol] => (13Z)-eicosenoic acid [extracellular] + ADP [cytosol] + H+ [cytosol] + Pi [cytosol]
   Genes: ABCA1

1441. HMR 0254 (HMR_0254)
   (13Z)-octadecenoic acid [extracellular] => (13Z)-octadecenoic acid [cytosol]
   Genes: CD36 or FABP2 or FABP4 or FABP6 or SLC27A1 or FABP5 or FABP12 or FABP1 or FABP9 or SLC27A4 or FABP7 or FABP3 or SLC27A3

1442. HMR 0257 (HMR_0257)
   (13Z)-octadecenoic acid [cytosol] + ATP [cytosol] + H2O [cytosol] => (13Z)-octadecenoic acid [extracellular] + ADP [cytosol] + H+ [cytosol] + Pi [cytosol]
   Genes: ABCA1

1443. HMR 0432 (HMR_0432)
   (13Z,16Z)-docosadienoic acid [extracellular] => (13Z,16Z)-docosadienoic acid [cytosol]
   Genes: CD36 or FABP2 or FABP4 or FABP6 or SLC27A1 or FABP5 or FABP12 or FABP1 or FABP9 or SLC27A4 or FABP7 or FABP3 or SLC27A3

1444. HMR 0435 (HMR_0435)
   (13Z,16Z)-docosadienoic acid [cytosol] + ATP [cytosol] + H2O [cytosol] => (13Z,16Z)-docosadienoic acid [extracellular] + ADP [cytosol] + H+ [cytosol] + Pi [cytosol]
   Genes: ABCA1

1445. HMR_0424
   (4Z,7Z,10Z,13Z,16Z)-DPA [extracellular] => (4Z,7Z,10Z,13Z,16Z)-DPA [cytosol]
   Genes: CD36 or FABP2 or FABP4 or FABP6 or SLC27A1 or FABP5 or FABP12 or FABP1 or FABP9 or SLC27A4 or FABP7 or FABP3 or SLC27A3

1446. HMR 0427 (HMR_0427)
   (4Z,7Z,10Z,13Z,16Z)-DPA [cytosol] + ATP [cytosol] + H2O [cytosol] => (4Z,7Z,10Z,13Z,16Z)-DPA [extracellular] + ADP [cytosol] + H+ [cytosol] + Pi [cytosol]
   Genes: ABCA1

1447. HMR_0274
   (6Z,9Z)-octadecadienoic acid [extracellular] => (6Z,9Z)-octadecadienoic acid [cytosol]
   Genes: CD36 or FABP2 or FABP4 or FABP6 or SLC27A1 or FABP5 or FABP12 or FABP1 or FABP9 or SLC27A4 or FABP7 or FABP3 or SLC27A3

1448. HMR 0277 (HMR_0277)
   (6Z,9Z)-octadecadienoic acid [cytosol] + ATP [cytosol] + H2O [cytosol] => (6Z,9Z)-octadecadienoic acid [extracellular] + ADP [cytosol] + H+ [cytosol] + Pi [cytosol]
   Genes: ABCA1

1449. HMR_0420
   (6Z,9Z,12Z,15Z,18Z)-TPA [extracellular] => (6Z,9Z,12Z,15Z,18Z)-TPA [cytosol]
   Genes: CD36 or FABP2 or FABP4 or FABP6 or SLC27A1 or FABP5 or FABP12 or FABP1 or FABP9 or SLC27A4 or FABP7 or FABP3 or SLC27A3

1450. HMR 0423 (HMR_0423)
   (6Z,9Z,12Z,15Z,18Z)-TPA [cytosol] + ATP [cytosol] + H2O [cytosol] => (6Z,9Z,12Z,15Z,18Z)-TPA [extracellular] + ADP [cytosol] + H+ [cytosol] + Pi [cytosol]
   Genes: ABCA1

1451. HMR_0372
   (6Z,9Z,12Z,15Z,18Z,21Z)-THA [extracellular] => (6Z,9Z,12Z,15Z,18Z,21Z)-THA [cytosol]
   Genes: CD36 or FABP2 or FABP4 or FABP6 or SLC27A1 or FABP5 or FABP12 or FABP1 or FABP9 or SLC27A4 or FABP7 or FABP3 or SLC27A3

1452. HMR 0375 (HMR_0375)
   (6Z,9Z,12Z,15Z,18Z,21Z)-THA [cytosol] + ATP [cytosol] + H2O [cytosol] => (6Z,9Z,12Z,15Z,18Z,21Z)-THA [extracellular] + ADP [cytosol] + H+ [cytosol] + Pi [cytosol]
   Genes: ABCA1